One subsystem of AGORA2 Acidaminococcus intestini RyC MR95, a genome-scale metabolic model of Acidaminococcus intestini RyC MR95, version 2.01: 11 reactions and 8 genes.

reaction | equation | compartment | EC | gene rule | PMID
1-deoxy-D-xylulose 5-phosphate synthase | Glyceraldehyde 3-phosphate + H+ + Pyruvate => CO2 + 1-deoxy-D-xylulose 5-phosphate | cytosol | 4.1.3.37 | 568816.4.1064.peg | -
1-deoxy-D-xylulose reductoisomerase, reversible | 1-deoxy-D-xylulose 5-phosphate + H+ + NADPH <=> 2-C-methyl-D-erythritol 4-phosphate + NADP+ | cytosol | 1.1.1.267 | 568816.8.peg.1588 | -
2-C-methyl-D-erythritol 4-phosphate cytidylyltransferase | 2-C-methyl-D-erythritol 4-phosphate + CTP + H+ => 4-(cytidine 5-diphospho)-2-C-methyl-D-erythritol + Diphosphate | cytosol | 2.7.7.60 | 568816.8.peg.979 or 568816.8.peg.973 | -
4-(cytidine 5-diphospho)-2-C-methyl-D-erythritol kinase | 4-(cytidine 5-diphospho)-2-C-methyl-D-erythritol + ATP => 2-phospho-4-(cytidine 5-diphospho)-2-C-methyl-D-erythritol + ADP + H+ | cytosol | 2.7.1.148 | 568816.8.peg.526 | -
2-C-methyl-D-erythritol 2,4-cyclodiphosphate synthase | 2-phospho-4-(cytidine 5-diphospho)-2-C-methyl-D-erythritol => 2-C-methyl-D-erythritol 2,4-cyclodiphosphate + CMP | cytosol | 4.6.1.12 | 568816.8.peg.940 | -
2C-methyl-D-erythritol 2,4 cyclodiphosphate dehydratase | 2-C-methyl-D-erythritol 2,4-cyclodiphosphate + NADH => 1-hydroxy-2-methyl-2-(E)-butenyl 4-diphosphate + H2O + NAD+ | cytosol | 1.17.7.1 | 568816.8.peg.1586 | -
4-hydroxy-3-methylbut-2-enyl diphosphate reductase (NADP), reversible | 1-hydroxy-2-methyl-2-(E)-butenyl 4-diphosphate + H+ + NADPH <=> Dimethylallyl diphosphate + H2O + NADP+ | cytosol | 1.17.1.2 | - | -
geranylgeranyltranstransferase | 2-trans,6-trans,10-trans-geranylgeranyl diphosphate(3-) + Isopentenyl diphosphate => all-trans-Pentaprenyl diphosphate + Diphosphate | cytosol | 2.5.1.81 | 568816.8.peg.196 | -
trans-pentaprenyltranstransferase | Isopentenyl diphosphate + all-trans-Pentaprenyl diphosphate => all-trans-Hexaprenyl diphosphate + Diphosphate | cytosol | 2.5.1.90 | 568816.8.peg.196 | -
trans-hexaprenyltranstransferase | all-trans-Hexaprenyl diphosphate + Isopentenyl diphosphate => all-trans-Heptaprenyl diphosphate + Diphosphate | cytosol | 2.5.1.30 | 568816.8.peg.196 | -
all-trans-Heptaprenyltransferase | all-trans-Heptaprenyl diphosphate + Isopentenyl diphosphate => all-trans-Octaprenyl diphosphate + Diphosphate | cytosol | 2.5.1.90 | - | -

Genes: 568816.8.peg.526, 568816.8.peg.1588, 568816.4.1064.peg, 568816.8.peg.196, 568816.8.peg.1586, 568816.8.peg.940, 568816.8.peg.979, 568816.8.peg.973

Subsystem: Terpenoid backbone biosynthesis